Pathway: Styrene degradation - Pseudomonas bijieensis
KEGG pathway pbz00643
Organism: Pseudomonas bijieensis (Prokaryotes > Bacteria > other Gammaproteobacteria > Pseudomonas)
Genes are placed on KEGG's reference pathway by orthology. The organism may not use every step.
Class: Metabolism > Xenobiotics biodegradation and metabolism

## Reactions
- Homogentisate => 4-Maleylacetoacetate. Homogentisate + Oxygen <=> 4-Maleylacetoacetate (R02519, EC 1.13.11.5). Catalysed by homogentisate 1,2-dioxygenase: GN234_02870, GN234_23520.
- 4-Maleylacetoacetate <=> 4-Fumarylacetoacetate (R03181, EC 5.2.1.2). Catalysed by maleylacetoacetate isomerase: maiA (GN234_02880), maiA (GN234_23530).
- 4-Fumarylacetoacetate => Fumarate + Acetoacetate. Acetoacetate + Fumarate <=> 4-Fumarylacetoacetate + H2O (R01364, EC 3.7.1.2). Catalysed by fumarylacetoacetase: fahA (GN234_02875), fahA (GN234_23525).
- Acrylic acid => Propenoyl-CoA. Acetyl-CoA + Acrylic acid <=> Acetate + Propenoyl-CoA (R05509, EC 2.8.3.12). Catalysed by glutaconate CoA-transferase, subunit A: GN234_11560; glutaconate CoA-transferase, subunit B: GN234_11555.
- Acrylonitrile => Acrylamide. Acrylamide <=> Acrylonitrile + H2O (R05379, EC 4.2.1.84). Catalysed by nitrile hydratase subunit alpha: nthA (GN234_03660); nitrile hydratase subunit beta: nthB (GN234_03665).
- Acrylamide => Acrylic acid. Acrylic acid + Ammonia <=> Acrylamide + H2O (R05551, EC 3.5.1.4). Catalysed by amidase: GN234_00090, GN234_00100, GN234_01435, GN234_03655, GN234_04645.
- Phenylacetaldehyde => Phenylacetic acid. Phenylacetaldehyde + NAD+ + H2O <=> Phenylacetic acid + NADH + H+ (R02536, EC 1.2.1.39). Catalysed by phenylacetaldehyde dehydrogenase: GN234_03760, GN234_04640.
- Phenylacetonitrile => 2-Phenylacetamide. Phenylacetonitrile + H2O <=> 2-Phenylacetamide (R07854, EC 4.2.1.84). Catalysed by nitrile hydratase subunit alpha: nthA; nitrile hydratase subunit beta: nthB.
- 2-Phenylacetamide => Phenylacetic acid. 2-Phenylacetamide + H2O <=> Phenylacetic acid + Ammonia (R02540, EC 3.5.1.4). Catalysed by amidase: GN234_00090, GN234_00100, GN234_01435, GN234_03655, GN234_04645.
- Phenylacetonitrile => Phenylacetic acid. Phenylacetonitrile + 2 H2O <=> Phenylacetic acid + Ammonia (R07855, EC 3.5.5.1). Catalysed by nitrilase: GN234_04215.
